Pathway: Sphingolipid metabolism - Vulgatibacter incomptus
KEGG pathway vin00600
Organism: Vulgatibacter incomptus (Prokaryotes > Bacteria > Myxococcota > Vulgatibacter)
The steps and any description are KEGG's general ones. This genome's genes are matched to them by orthology.
Class: Metabolism > Lipid metabolism

Reactions:
  Palmitoyl-CoA => 3-Dehydrosphinganine. Palmitoyl-CoA + L-Serine <=> 3-Dehydrosphinganine + CoA + CO2 (R01281, EC 2.3.1.50). Catalysed by serine palmitoyltransferase: AKJ08_0311.
  3-Dehydrosphinganine => Oxidized ceramide. 3-Dehydrosphinganine + Acyl-CoA <=> Oxidized ceramide + CoA (R13552, EC 2.3.1.-). Catalysed by bacterial ceramide synthase: AKJ08_0310.
  Oxidized ceramide <=> Dihydroceramide (R13564, EC 1.-.-.-). Catalysed by ceramide reductase: AKJ08_0309.
  Sulfatide => Galactosylceramide. Sulfatide + H2O <=> Galactosylceramide + Sulfate (R04856, EC 3.1.6.1). Catalysed by arylsulfatase: AKJ08_1336.
